EMBL GEMs Sphingobacterium deserti ACCC 05744: Cell Envelope Biosynthesis
Organism: Sphingobacterium deserti ACCC 05744
80 reactions and 31 genes.
The model file names no subsystems; reactions are grouped by the subsystem or pathway that their identifiers have in BiGG, VMH, KEGG or MetaCyc, so a group may be only a fragment of its pathway.

1. 3-oxoacyl-[acyl-carrier-protein] reductase (n-C4:0) (3OAR40), EC 1.1.1.100
   Acetoacetyl-ACP + H+ + NADPH ⇌ (3R)-3-Hydroxyacyl-[acyl-carrier protein] + NADP+  (cytosol)
   Genes: WP_037494086.1 or WP_037502965.1 or WP_037503448.1

2. 3-hydroxyacyl-[acyl-carrier-protein] dehydratase (n-C4:0) (3HAD40), EC 4.2.1.58
   (3R)-3-Hydroxyacyl-[acyl-carrier protein] → But-2-enoyl-[acyl-carrier protein] + H2O  (cytosol)

3. Enoyl-[acyl-carrier-protein] reductase (NADH) (n-C4:0) (EAR40x), EC 2.3.1.-
   But-2-enoyl-[acyl-carrier protein] + H+ + NADH → Butyryl-ACP (n-C4:0ACP) + NAD+  (cytosol)

4. 3-oxoacyl-[acyl-carrier-protein] synthase (n-C6:0) (3OAS60), EC 2.3.1.86
   Butyryl-ACP (n-C4:0ACP) + H+ + Malonyl-[acyl-carrier protein] → 3-Oxohexanoyl-[acyl-carrier protein] + Acyl carrier protein + CO2  (cytosol)
   Genes: WP_037495692.1 or WP_037496941.1 or WP_037496979.1 or WP_037498903.1 or WP_037500872.1

5. 3-oxoacyl-[acyl-carrier-protein] reductase (n-C6:0) (3OAR60), EC 2.3.1.86
   3-Oxohexanoyl-[acyl-carrier protein] + H+ + NADPH ⇌ (R)-3-Hydroxyhexanoyl-[acyl-carrier protein] + NADP+  (cytosol)
   Genes: WP_037494086.1 or WP_037502965.1 or WP_037503448.1

6. 3-hydroxyacyl-[acyl-carrier-protein] dehydratase (n-C6:0) (3HAD60), EC 4.2.1.59
   (R)-3-Hydroxyhexanoyl-[acyl-carrier protein] → H2O + Trans-Hex-2-enoyl-[acyl-carrier protein]  (cytosol)

7. Enoyl-[acyl-carrier-protein] reductase (NADH) (n-C6:0) (EAR60x), EC 2.3.1.-
   H+ + NADH + Trans-Hex-2-enoyl-[acyl-carrier protein] → Hexanoyl-ACP (n-C6:0ACP) + NAD+  (cytosol)

8. 3-oxoacyl-[acyl-carrier-protein] synthase (n-C8:0) (3OAS80), EC 2.3.1.86
   H+ + Hexanoyl-ACP (n-C6:0ACP) + Malonyl-[acyl-carrier protein] → 3-Oxooctanoyl-[acyl-carrier protein] + Acyl carrier protein + CO2  (cytosol)
   Genes: WP_037495692.1 or WP_037496941.1 or WP_037496979.1 or WP_037498903.1 or WP_037500872.1

9. 3-oxoacyl-[acyl-carrier-protein] reductase (n-C8:0) (3OAR80), EC 2.3.1.86
   3-Oxooctanoyl-[acyl-carrier protein] + H+ + NADPH ⇌ (R)-3-Hydroxyoctanoyl-[acyl-carrier protein] + NADP+  (cytosol)
   Genes: WP_037494086.1 or WP_037502965.1 or WP_037503448.1

10. 3-hydroxyacyl-[acyl-carrier-protein] dehydratase (n-C8:0) (3HAD80), EC 4.2.1.59
   (R)-3-Hydroxyoctanoyl-[acyl-carrier protein] → H2O + Trans-Oct-2-enoyl-[acyl-carrier protein]  (cytosol)

11. Enoyl-[acyl-carrier-protein] reductase (NADPH) (n-C8:0) (EAR80y), EC 2.3.1.86
   H+ + NADPH + Trans-Oct-2-enoyl-[acyl-carrier protein] → NADP+ + Octanoyl-ACP (n-C8:0ACP)  (cytosol)

12. 3-oxoacyl-[acyl-carrier-protein] synthase (n-C10:0) (3OAS100), EC 2.3.1.86
   H+ + Malonyl-[acyl-carrier protein] + Octanoyl-ACP (n-C8:0ACP) → 3-Oxodecanoyl-[acyl-carrier protein] + Acyl carrier protein + CO2  (cytosol)
   Genes: WP_037495692.1 or WP_037496941.1 or WP_037496979.1 or WP_037498903.1 or WP_037500872.1

13. 3-oxoacyl-[acyl-carrier-protein] reductase (n-C10:0) (3OAR100), EC 2.3.1.86
   3-Oxodecanoyl-[acyl-carrier protein] + H+ + NADPH ⇌ (R)-3-Hydroxydecanoyl-[acyl-carrier protein] + NADP+  (cytosol)
   Genes: WP_037494086.1 or WP_037502965.1 or WP_037503448.1

14. 3-hydroxyacyl-[acyl-carrier-protein] dehydratase (n-C10:0) (3HAD100), EC 4.2.1.59
   (R)-3-Hydroxydecanoyl-[acyl-carrier protein] → H2O + Trans-Dec-2-enoyl-[acyl-carrier protein]  (cytosol)

15. Enoyl-[acyl-carrier-protein] reductase (NADH) (n-C10:0) (EAR100x), EC 2.3.1.-
   H+ + NADH + Trans-Dec-2-enoyl-[acyl-carrier protein] → Decanoyl-ACP (n-C10:0ACP) + NAD+  (cytosol)

16. 3-oxoacyl-[acyl-carrier-protein] synthase (n-C12:0) (3OAS120), EC 2.3.1.86
   Decanoyl-ACP (n-C10:0ACP) + H+ + Malonyl-[acyl-carrier protein] → 3-Oxododecanoyl-[acyl-carrier protein] + Acyl carrier protein + CO2  (cytosol)
   Genes: WP_037495692.1 or WP_037496941.1 or WP_037496979.1 or WP_037498903.1 or WP_037500872.1

17. 3-oxoacyl-[acyl-carrier-protein] reductase (n-C12:0) (3OAR120), EC 2.3.1.86
   3-Oxododecanoyl-[acyl-carrier protein] + H+ + NADPH ⇌ (R)-3-Hydroxydodecanoyl-[acyl-carrier protein] + NADP+  (cytosol)
   Genes: WP_037494086.1 or WP_037502965.1 or WP_037503448.1

18. Acyl-[acyl-carrier-protein] synthetase (n-C14:0) (AACPS1), EC 6.2.1.20
   Acyl carrier protein + ATP + Tetradecanoate (n-C14:0) → AMP + Myristoyl-ACP (n-C14:0ACP) + Diphosphate  (cytosol)

19. 3-oxoacyl-[acyl-carrier-protein] synthase (n-C16:0) (3OAS160), EC 2.3.1.86
   H+ + Malonyl-[acyl-carrier protein] + Myristoyl-ACP (n-C14:0ACP) → 3-Oxohexadecanoyl-[acyl-carrier protein] + Acyl carrier protein + CO2  (cytosol)
   Genes: WP_037495692.1 or WP_037496941.1 or WP_037496979.1 or WP_037498903.1 or WP_037500872.1

20. 3-oxoacyl-[acyl-carrier-protein] reductase (n-C16:0) (3OAR160), EC 2.3.1.86
   3-Oxohexadecanoyl-[acyl-carrier protein] + H+ + NADPH ⇌ R-3-hydroxypalmitoyl-[acyl-carrier protein] + NADP+  (cytosol)
   Genes: WP_037494086.1 or WP_037502965.1 or WP_037503448.1

21. 3-hydroxyacyl-[acyl-carrier-protein] dehydratase (n-C16:0) (3HAD160), EC 4.2.1.59
   R-3-hydroxypalmitoyl-[acyl-carrier protein] → H2O + Trans-Hexadec-2-enoyl-[acyl-carrier protein]  (cytosol)

22. Enoyl-[acyl-carrier-protein] reductase (NADH) (n-C16:0) (EAR160x), EC 1.3.1.9
   H+ + NADH + Trans-Hexadec-2-enoyl-[acyl-carrier protein] → NAD+ + Palmitoyl-ACP (n-C16:0ACP)  (cytosol)

23. 3-oxoacyl-[acyl-carrier-protein] synthase (n-C18:0) (3OAS180), EC 2.3.1.41
   H+ + Malonyl-[acyl-carrier protein] + Palmitoyl-ACP (n-C16:0ACP) → 3-Oxooctadecanoyl-[acyl-carrier protein] + Acyl carrier protein + CO2  (cytosol)
   Genes: WP_037495692.1 or WP_037496941.1 or WP_037496979.1 or WP_037498903.1 or WP_037500872.1

24. 3-oxoacyl-[acyl-carrier-protein] reductase (n-C18:0) (3OAR180), EC 1.1.1.100
   3-Oxooctadecanoyl-[acyl-carrier protein] + H+ + NADPH ⇌ (R)-3-Hydroxyoctadecanoyl-[acyl-carrier protein] + NADP+  (cytosol)
   Genes: WP_037494086.1 or WP_037502965.1 or WP_037503448.1

25. 3-hydroxyacyl-[acyl-carrier-protein] dehydratase (n-C18:0) (3HAD180), EC 4.2.1.61
   (R)-3-Hydroxyoctadecanoyl-[acyl-carrier protein] → H2O + Trans-octadec-2-enoyl-[acyl-carrier protein]  (cytosol)

26. Enoyl-[acyl-carrier-protein] reductase (NADH) (n-C18:0) (EAR180x), EC 1.3.1.9
   H+ + NADH + Trans-octadec-2-enoyl-[acyl-carrier protein] → NAD+ + Octadecanoyl-ACP (n-C18:0ACP)  (cytosol)

27. Acyl-[acyl-carrier-protein] synthetase  (n-C16:1) (AACPS4)
   Acyl carrier protein + ATP + Hexadecenoate (n-C16:1) → AMP + Cis-hexadec-9-enoyl-[acyl-carrier protein] (n-C16:1) + Diphosphate  (cytosol)

28. 3-oxoacyl-[acyl-carrier-protein] synthase (n-C18:1) (3OAS181), EC 2.3.1.179
   H+ + Cis-hexadec-9-enoyl-[acyl-carrier protein] (n-C16:1) + Malonyl-[acyl-carrier protein] → 3-oxo-cis-vacc-11-enoyl-[acyl-carrier protein] + Acyl carrier protein + CO2  (cytosol)
   Genes: WP_037495692.1 or WP_037496941.1 or WP_037496979.1 or WP_037498903.1 or WP_037500872.1

29. 3-oxoacyl-[acyl-carrier-protein] reductase (n-C18:1) (3OAR181), EC 1.1.1.100
   3-oxo-cis-vacc-11-enoyl-[acyl-carrier protein] + H+ + NADPH → (R)-3-hydroxy-cis-vacc-11-enoyl-[acyl-carrier protein] + NADP+  (cytosol)
   Genes: WP_037494086.1 or WP_037502965.1 or WP_037503448.1

30. 3-hydroxyacyl-[acyl-carrier-protein] dehydratase (n-C18:1) (3HAD181), EC 4.2.1.61
   (R)-3-hydroxy-cis-vacc-11-enoyl-[acyl-carrier protein] → H2O + Trans-3-cis-11-vacceoyl-[acyl-carrier protein]  (cytosol)

31. Enoyl-[acyl-carrier-protein] reductase (NADPH) (n-C18:1) (EAR181y), EC 1.3.1.10
   H+ + NADPH + Trans-3-cis-11-vacceoyl-[acyl-carrier protein] → NADP+ + Cis-octadec-11-enoyl-[acyl-carrier protein] (n-C18:1)  (cytosol)

32. Acyl-[acyl-carrier-protein] synthetase  (n-C18:1) (AACPS5)
   Acyl carrier protein + ATP + Octadecenoate (n-C18:1) → AMP + Cis-octadec-11-enoyl-[acyl-carrier protein] (n-C18:1) + Diphosphate  (cytosol)

33. Acyl-[acyl-carrier-protein] synthetase  (n-C12:0) (AACPS7), EC 6.2.1.
   Acyl carrier protein + ATP + Dodecanoate (n-C12:0) → AMP + Dodecanoyl-ACP (n-C12:0ACP) + Diphosphate  (cytosol)

34. 3-oxoacyl-[acyl-carrier-protein] synthase (n-C14:0) (3OAS140), EC 2.3.1.86
   Dodecanoyl-ACP (n-C12:0ACP) + H+ + Malonyl-[acyl-carrier protein] → 3-Oxotetradecanoyl-[acyl-carrier protein] + Acyl carrier protein + CO2  (cytosol)
   Genes: WP_037495692.1 or WP_037496941.1 or WP_037496979.1 or WP_037498903.1 or WP_037500872.1

35. 3-oxoacyl-[acyl-carrier-protein] reductase (n-C14:0) (3OAR140), EC 2.3.1.86
   3-Oxotetradecanoyl-[acyl-carrier protein] + H+ + NADPH ⇌ (R)-3-Hydroxytetradecanoyl-[acyl-carrier protein] + NADP+  (cytosol)
   Genes: WP_037494086.1 or WP_037502965.1 or WP_037503448.1

36. Trans-2-decenoyl-ACP isomerase (T2DECAI)
   Trans-Dec-2-enoyl-[acyl-carrier protein] ⇌ Cis-dec-3-enoyl-[acyl-carrier protein] (n-C10:1)  (cytosol)

37. 3-oxoacyl-[acyl-carrier-protein] synthase (n-C12:1) (3OAS121), EC 2.3.1.41
   Cis-dec-3-enoyl-[acyl-carrier protein] (n-C10:1) + H+ + Malonyl-[acyl-carrier protein] → 3-oxo-cis-dodec-5-enoyl-[acyl-carrier protein] + Acyl carrier protein + CO2  (cytosol)
   Genes: WP_037495692.1 or WP_037496941.1 or WP_037496979.1 or WP_037498903.1 or WP_037500872.1

38. 3-oxoacyl-[acyl-carrier-protein] reductase (n-C12:1) (3OAR121), EC 1.1.1.100
   3-oxo-cis-dodec-5-enoyl-[acyl-carrier protein] + H+ + NADPH → (R)-3-hydroxy-cis-dodec-5-enoyl-[acyl-carrier protein] + NADP+  (cytosol)
   Genes: WP_037494086.1 or WP_037502965.1 or WP_037503448.1

39. 3-hydroxyacyl-[acyl-carrier-protein] dehydratase (n-C12:1) (3HAD121), EC 4.2.1.61
   (R)-3-hydroxy-cis-dodec-5-enoyl-[acyl-carrier protein] → H2O + Trans-3-cis-5-dodecenoyl-[acyl-carrier protein]  (cytosol)

40. Enoyl-[acyl-carrier-protein] reductase (NADPH) (n-C12:1) (EAR121y), EC 1.3.1.10
   H+ + NADPH + Trans-3-cis-5-dodecenoyl-[acyl-carrier protein] → Cis-dodec-5-enoyl-[acyl-carrier protein] (n-C12:1) + NADP+  (cytosol)

41. 3-oxoacyl-[acyl-carrier-protein] synthase (n-C14:1) (3OAS141), EC 2.3.1.41
   Cis-dodec-5-enoyl-[acyl-carrier protein] (n-C12:1) + H+ + Malonyl-[acyl-carrier protein] → 3-oxo-cis-myristol-7-eoyl-[acyl-carrier protein] + Acyl carrier protein + CO2  (cytosol)
   Genes: WP_037495692.1 or WP_037496941.1 or WP_037496979.1 or WP_037498903.1 or WP_037500872.1

42. 3-oxoacyl-[acyl-carrier-protein] reductase (n-C14:1) (3OAR141), EC 1.1.1.100
   3-oxo-cis-myristol-7-eoyl-[acyl-carrier protein] + H+ + NADPH → (R)-3-hydroxy-cis-myristol-7-eoyl-[acyl-carrier protein] + NADP+  (cytosol)
   Genes: WP_037494086.1 or WP_037502965.1 or WP_037503448.1

43. 3-hydroxyacyl-[acyl-carrier-protein] dehydratase (n-C14:1) (3HAD141), EC 4.2.1.61
   (R)-3-hydroxy-cis-myristol-7-eoyl-[acyl-carrier protein] → H2O + Trans-3-cis-7-myristoleoyl-[acyl-carrier protein]  (cytosol)

44. Enoyl-[acyl-carrier-protein] reductase (NADPH) (n-C14:1) (EAR141y), EC 1.3.1.10
   H+ + NADPH + Trans-3-cis-7-myristoleoyl-[acyl-carrier protein] → NADP+ + Cis-tetradec-7-enoyl-[acyl-carrier protein] (n-C14:1)  (cytosol)

45. 3-oxoacyl-[acyl-carrier-protein] synthase (n-C16:1) (3OAS161), EC 2.3.1.41
   H+ + Malonyl-[acyl-carrier protein] + Cis-tetradec-7-enoyl-[acyl-carrier protein] (n-C14:1) → 3-oxo-cis-palm-9-eoyl-[acyl-carrier protein] + Acyl carrier protein + CO2  (cytosol)
   Genes: WP_037495692.1 or WP_037496941.1 or WP_037496979.1 or WP_037498903.1 or WP_037500872.1

46. 3-oxoacyl-[acyl-carrier-protein] reductase (n-C16:1) (3OAR161), EC 1.1.1.100
   3-oxo-cis-palm-9-eoyl-[acyl-carrier protein] + H+ + NADPH → (R)-3-hydroxy-cis-palm-9-eoyl-[acyl-carrier protein] + NADP+  (cytosol)
   Genes: WP_037494086.1 or WP_037502965.1 or WP_037503448.1

47. 3-hydroxyacyl-[acyl-carrier-protein] dehydratase (n-C16:1) (3HAD161), EC 4.2.1.61
   (R)-3-hydroxy-cis-palm-9-eoyl-[acyl-carrier protein] → H2O + Trans-3-cis-9-palmitoleoyl-[acyl-carrier protein]  (cytosol)

48. Enoyl-[acyl-carrier-protein] reductase (NADH) (n-C16:1) (EAR161x), EC 1.3.1.9
   H+ + NADH + Trans-3-cis-9-palmitoleoyl-[acyl-carrier protein] → Cis-hexadec-9-enoyl-[acyl-carrier protein] (n-C16:1) + NAD+  (cytosol)

49. D-alanine-D-alanine ligase (reversible) (ALAALAr), EC 6.3.2.4
   2 D-Alanine + ATP ⇌ ADP + D-Alanyl-D-alanine + H+ + Phosphate  (cytosol)
   Genes: WP_037495206.1

50. UDP-N-acetylmuramoyl-L-alanyl-D-glutamyl-meso-2,6-diaminopimeloyl-D-alanyl-D-alanine synthetase (UGMDDS), EC 6.3.2.10
   D-Alanyl-D-alanine + ATP + UDP-N-acetylmuramoyl-L-alanyl-D-gamma-glutamyl-meso-2,6-diaminopimelate → ADP + H+ + Phosphate + UDP-N-acetylmuramoyl-L-alanyl-D-glutamyl-meso-2,6-diaminopimeloyl-D-alanyl-D-alanine  (cytosol)
   Genes: WP_037497186.1

51. Phospho-N-acetylmuramoyl-pentapeptide-transferase (meso-2,6-diaminopimelate) (PAPPT3), EC 2.7.8.13
   Undecaprenyl phosphate + UDP-N-acetylmuramoyl-L-alanyl-D-glutamyl-meso-2,6-diaminopimeloyl-D-alanyl-D-alanine → Undecaprenyl-diphospho-N-acetylmuramoyl-L-alanyl-D-glutamyl-meso-2,6-diaminopimeloyl-D-alanyl-D-alanine + UMP  (cytosol)
   Genes: WP_037495235.1

52. UDP-N-acetylglucosamine-N-acetylmuramyl-(pentapeptide)pyrophosphoryl-undecaprenol N-acetylglucosamine transferase (UAGPT3), EC 2.4.1.227
   UDP-N-acetyl-D-glucosamine + Undecaprenyl-diphospho-N-acetylmuramoyl-L-alanyl-D-glutamyl-meso-2,6-diaminopimeloyl-D-alanyl-D-alanine → H+ + Undecaprenyl-diphospho-N-acetylmuramoyl-(N-acetylglucosamine)-L-ala-D-glu-meso-2,6-diaminopimeloyl-D-ala-D-ala + UDP  (cytosol)
   Genes: WP_037495233.1

53. Fatty-acid-CoA thioesterase (tetradecanoate) (FACOAE140), EC 3.1.2.2
   H2O + Tetradecanoyl-CoA (n-C14:0CoA) → CoA + H+ + Tetradecanoate (n-C14:0)  (cytosol)
   Genes: WP_037495786.1

54. Fatty-acid-CoA thioesterase (hexadecanoate) (FACOAE160), EC 3.1.2.22
   H2O + Palmitoyl-CoA (n-C16:0CoA) → CoA + H+ + Hexadecanoate (n-C16:0)  (cytosol)
   Genes: WP_037495786.1

55. Fatty-acid-CoA ligase (tetradecenoate transport via vectoral Co-A coupling) (FACOAL141t2pp)
   ATP [cytosol] + CoA [cytosol] + H+ [periplasm] + Tetradecenoate (n-C14:1) [periplasm] → AMP [cytosol] + H+ [cytosol] + Diphosphate [cytosol] + Tetradecenoyl-CoA (n-C14:1CoA) [cytosol]

56. Fatty-acid-CoA ligase (hexadecenoate transport via vectoral Co-A coupling) (FACOAL161t2pp)
   ATP [cytosol] + CoA [cytosol] + H+ [periplasm] + Hexadecenoate (n-C16:1) [periplasm] → AMP [cytosol] + H+ [cytosol] + Hexadecenoyl-CoA (n-C16:1CoA) [cytosol] + Diphosphate [cytosol]

57. Fatty-acid-CoA thioesterase (hexadecenoate) (FACOAE161)
   H2O + Hexadecenoyl-CoA (n-C16:1CoA) → CoA + H+ + Hexadecenoate (n-C16:1)  (cytosol)
   Genes: WP_037495786.1

58. Glucosamine-1-phosphate N-acetyltransferase (G1PACT), EC 2.3.1.157
   Acetyl-CoA + D-Glucosamine 1-phosphate → N-Acetyl-D-glucosamine 1-phosphate + CoA + H+  (cytosol)
   Genes: WP_037494434.1

59. UDP-N-acetylglucosamine diphosphorylase (UAGDP), EC 2.7.7.23
   N-Acetyl-D-glucosamine 1-phosphate + H+ + UTP → Diphosphate + UDP-N-acetyl-D-glucosamine  (cytosol)
   Genes: WP_037494434.1

60. UDP-N-acetylglucosamine 1-carboxyvinyltransferase (UAGCVT), EC 2.5.1.7
   Phosphoenolpyruvate + UDP-N-acetyl-D-glucosamine → Phosphate + UDP-N-acetyl-3-O-(1-carboxyvinyl)-D-glucosamine  (cytosol)
   Genes: WP_037494729.1

61. UDP-N-acetylenolpyruvoylglucosamine reductase (UAPGR), EC 1.3.1.98
   H+ + NADPH + UDP-N-acetyl-3-O-(1-carboxyvinyl)-D-glucosamine → NADP+ + UDP-N-acetylmuramate  (cytosol)
   Genes: WP_052071953.1

62. UDP-N-acetylmuramoyl-L-alanine synthetase (UAMAS), EC 6.3.2.8
   L-Alanine + ATP + UDP-N-acetylmuramate → ADP + H+ + Phosphate + UDP-N-acetylmuramoyl-L-alanine  (cytosol)
   Genes: WP_037495420.1

63. UDP-N-acetylmuramoyl-L-alanyl-D-glutamate synthetase (UAMAGS), EC 6.3.2.9
   ATP + D-Glutamate + UDP-N-acetylmuramoyl-L-alanine → ADP + H+ + Phosphate + UDP-N-acetylmuramoyl-L-alanyl-D-glutamate  (cytosol)
   Genes: WP_052072006.1

64. UDP-N-acetylmuramoyl-L-alanyl-D-glutamyl-meso-2,6-diaminopimelate synthetase (UAAGDS), EC 6.3.2.13
   Meso-2,6-Diaminoheptanedioate + ATP + UDP-N-acetylmuramoyl-L-alanyl-D-glutamate → ADP + H+ + Phosphate + UDP-N-acetylmuramoyl-L-alanyl-D-gamma-glutamyl-meso-2,6-diaminopimelate  (cytosol)
   Genes: WP_037495237.1

65. Alpha-D-glucose cytidylyltransferase (G1PCTYT), EC 2.7.7.33
   CTP + D-Glucose 1-phosphate + H+ ⇌ Diphosphate + CDP-glucose  (cytosol)

66. CDP glucose 4 6 dehydratase (CDPGLC46DH), EC 4.2.1.45
   CDP-glucose → H2O + CDP-4-dehydro-6-deoxy-D-glucose  (cytosol)

67. CDP 4 dehydro 6 deoxyglucose reductase (CDP4D6DGLCRx)
   H+ + NADH + CDP-4-dehydro-6-deoxy-D-glucose → H2O + NAD+ + CDP-4-dehydro-3-6-dideoxy-D-glucose  (cytosol)

68. CDP abequose synthase (CDPABEQS)
   H+ + NADH + CDP-4-dehydro-3-6-dideoxy-D-glucose → NAD+ + CDP-abequose  (cytosol)

69. Glucose-1-phosphate thymidylyltransferase (G1PTT), EC 2.7.7.24
   DTTP + D-Glucose 1-phosphate + H+ → DTDPglucose + Diphosphate  (cytosol)
   Genes: WP_037498032.1

70. DTDPglucose 4,6-dehydratase (TDPGDH), EC 4.2.1.46
   DTDPglucose → DTDP-4-dehydro-6-deoxy-D-glucose + H2O  (cytosol)
   Genes: WP_037498026.1 or WP_037498035.1 or WP_037498600.1

71. DTDP-4-dehydrorhamnose 3,5-epimerase (TDPDRE), EC 5.1.3.13
   DTDP-4-dehydro-6-deoxy-D-glucose → DTDP-4-dehydro-6-deoxy-L-mannose  (cytosol)
   Genes: WP_037498027.1

72. DTDP-4-dehydrorhamnose reductase (TDPDRR), EC 1.1.1.133
   DTDP-4-dehydro-6-deoxy-L-mannose + H+ + NADPH → DTDP-L-rhamnose + NADP+  (cytosol)
   Genes: WP_037498028.1

73. Glutamine-fructose-6-phosphate transaminase (GF6PTA), EC 2.6.1.16
   D-Fructose 6-phosphate + L-Glutamine → D-Glucosamine 6-phosphate + L-Glutamate  (cytosol)
   Genes: WP_037496395.1

74. Phosphoglucosamine mutase (PGAMT), EC 5.4.2.10
   D-Glucosamine 1-phosphate ⇌ D-Glucosamine 6-phosphate  (cytosol)

75. Glutamate racemase (GLUR), EC 5.1.1.3
   D-Glutamate ⇌ L-Glutamate  (cytosol)
   Genes: WP_037500230.1

76. Mannose-1-phosphate guanylyltransferase (GDP) (MAN1PT2), EC 2.7.7.22
   GDP + H+ + D-Mannose 1-phosphate → GDP-D-mannose + Phosphate  (cytosol)
   Genes: WP_037498188.1

77. O-antigen Acetyl-Transferase (OACT)
   Acetyl-CoA + Undecaprenyl diphosphate galactose-rhamnose-mannose-abequose → CoA + Undecaprenyl diphosphate galactose-rhamnose-mannose-abequose-acetyl  (cytosol)

78. Undecaprenyl-diphosphatase (UDCPDP)
   H2O + Undecaprenyl diphosphate → H+ + Phosphate + Undecaprenyl phosphate  (cytosol)
   Genes: WP_037501781.1 or WP_037502680.1

79. Undecaprenyl-diphosphatase (periplasm) (UDCPDPex)
   H2O + Undecaprenyl diphosphate → H+ + Phosphate + Undecaprenyl phosphate  (extracellular space)
   Genes: WP_037502680.1

80. UDPglucose 6-dehydrogenase (UDPGD), EC 1.1.1.22
   H2O + 2 NAD+ + UDPglucose → 3 H+ + 2 NADH + UDP-D-glucuronate  (cytosol)
   Genes: WP_037498149.1